UMP biosynthesis via salvage pathway in Actinomadura craniellae

Class: Pyrimidine metabolism. Proteins placed by automatic annotation (unreviewed entries).

Sub-pathway: UMP from uracil
Step 1 of 1: uracil phosphoribosyltransferase (EC 2.4.2.9). Genes: upp (DPM19_13545, A0A365H6Q8)
  UMP + diphosphate = 5-phospho-alpha-D-ribose 1-diphosphate + uracil [RHEA:13017]
